UDP-alpha-D-xylose biosynthesis in Chryseolinea serpens

Class: Nucleotide-sugar biosynthesis. Proteins placed by automatic annotation (unreviewed entries).

Other members. Genes: SAMN04488109_6488 (A0A1M5XFK8)
